Organism: Homo sapiens
Evidence: text mining, prediction, high-throughput screens or automatic expansion of pathway diagrams; not curated as such by hand

Text-mined or predicted regulation:
Transcription factors without a cited paper, each regulates transcription of [this gene product]: CEBPA, CTCF, FOXA1, GATA2, GATA3, HNF4A, STAT1, TFAP2C [PAZAR, DoRothEA confidence D]; E2F1 [ENCODE-proximal, PAZAR, DoRothEA confidence D]; PAX5 [ENCODE-proximal]

Intercellular roles and location: ecm, intracellular

Target: FAM151B
Identifier: Q6UXP7
Protein name: Protein FAM151B